N(7)-methylguanine-tRNA biosynthesis in Lobosporangium transversale

Class: tRNA modification. Proteins placed by automatic annotation (unreviewed entries).

Member: tRNA (guanine(46)-N(7))-methyltransferase (EC 2.1.1.33). Genes: TRM8 (BCR41DRAFT_353352, A0A1Y2GRZ7)
  guanosine(46) in tRNA + S-adenosyl-L-methionine = N(7)-methylguanosine(46) in tRNA + S-adenosyl-L-homocysteine [RHEA:42708]
Other members. Genes: BCR41DRAFT_352359 (A0A1Y2GSF9)
